Organism: Chlamydomonas reinhardtii
Source: MapMan bin assignment (MapMan 3, JGI v5.5)

Protease (1):
- CHLRE_17g715350v5 (uncharacterized protein)

MapMan bin: development > unspecified;cell > vesicle transport;minor CHO metabolism > others;protein > degradation > ubiquitin
Parent bin: development > unspecified;cell > vesicle transport;minor CHO metabolism > others;protein > degradation
Child terms with annotated genes: development > unspecified;cell > vesicle transport;minor CHO metabolism > others;protein > degradation > ubiquitin > ubiquitin protease (1)
